KDO(2)-lipid A biosynthesis in Candidatus Burkholderia verschuerenii

Class: Glycolipid biosynthesis. Proteins placed by automatic annotation (unreviewed entries).

Other members. Genes: acpP (BVER_05878, A0A0L0MHL3)
